# Monobactam biosynthesis - Tatumella citrea
KEGG pathway tci00261
Organism: Tatumella citrea (Prokaryotes > Bacteria > Enterobacteria > Tatumella)
Projected from a reference pathway through KEGG orthologs, so not all of it need apply to this organism.
Class: Metabolism > Biosynthesis of other secondary metabolites

Monobactams are beta-lactam antibiotics containing a monocyclic beta-lactam nucleus, which is structurally different from penicillin and cephalosporin core structures with another fused ring. This diagram shows biosynthesis of nocardicin A, a naturally occurring monobactam, via the pentapeptide formed by condensation of L-4-hydroxyphenylglycine (L-pHPG), L-arginine and L-serine. Other naturally occurring monobactams are also shown but the biosynthetic pathway is not yet fully characterized. Sulfazecin and other 3-aminomonobactamic acid derivatives are derived from serine or threonine, and tabtoxinine-beta-lactam is a phytotoxin. Aztreonam, a synthetic monobactam originally isolated as SQ 26,180 from Chromobacterium violaceum, is the first clinically used monobactam.

Reactions
L-4-Hydroxyphenylglycine + L-Arginine + L-Serine => Nocardicin G. 5 ATP + 3 L-4-Hydroxyphenylglycine + L-Arginine + L-Serine + H2O <=> 5 AMP + 5 Diphosphate + Nocardicin G + L-4-Hydroxyphenylglycyl-L-arginine (R10880). Catalysed by MbtH protein: A7K98_01200.
L-Aspartate => 4-Phospho-L-aspartate. ATP + L-Aspartate <=> ADP + 4-Phospho-L-aspartate (R00480, EC 2.7.2.4). Catalysed by aspartate kinase: A7K98_18185; bifunctional aspartokinase / homoserine dehydrogenase 1: A7K98_16480; bifunctional aspartokinase / homoserine dehydrogenase 2: A7K98_19820.
Sulfate => Adenylyl sulfate. ATP + Sulfate <=> Diphosphate + Adenylyl sulfate (R00529, EC 2.7.7.4). Catalysed by sulfate adenylyltransferase subunit 1: A7K98_04800; sulfate adenylyltransferase subunit 2: A7K98_04795.
Pyruvate + L-Aspartate 4-semialdehyde => (2S,4S)-4-Hydroxy-2,3,4,5-tetrahydrodipicolinate. L-Aspartate 4-semialdehyde + Pyruvate <=> (2S,4S)-4-Hydroxy-2,3,4,5-tetrahydrodipicolinate + H2O (R10147, EC 4.3.3.7). Catalysed by 4-hydroxy-tetrahydrodipicolinate synthase: A7K98_02010, A7K98_02290, A7K98_19435, A7K98_14535, A7K98_17925.
(2S,4S)-4-Hydroxy-2,3,4,5-tetrahydrodipicolinate => 2,3,4,5-Tetrahydrodipicolinate. 2,3,4,5-Tetrahydrodipicolinate + NAD+ + H2O <=> (2S,4S)-4-Hydroxy-2,3,4,5-tetrahydrodipicolinate + NADH + H+ (R04198, EC 1.17.1.8). Catalysed by 4-hydroxy-tetrahydrodipicolinate reductase: A7K98_16395.
(2S,4S)-4-Hydroxy-2,3,4,5-tetrahydrodipicolinate => 2,3,4,5-Tetrahydrodipicolinate. 2,3,4,5-Tetrahydrodipicolinate + NADP+ + H2O <=> (2S,4S)-4-Hydroxy-2,3,4,5-tetrahydrodipicolinate + NADPH + H+ (R04199, EC 1.17.1.8). Catalysed by 4-hydroxy-tetrahydrodipicolinate reductase: A7K98_16395.

Other genes on the map
A7K98_00250: aspartate-semialdehyde dehydrogenase [K00133; EC 1.2.1.11]

Compounds on the reference map, across all species
S-Adenosyl-L-methionine; Pyruvate; L-Aspartate; Sulfate; L-Arginine; L-Serine; L-Tyrosine; L-Threonine; Adenylyl sulfate; L-Aspartate 4-semialdehyde; Isonocardicin A; 3-(4-Hydroxyphenyl)pyruvate; Nocardicin E; Nocardicin A; 4-Phospho-L-aspartate; (S)-4-Hydroxymandelate; 4-Hydroxyphenylglyoxylate; 2,3,4,5-Tetrahydrodipicolinate; N-Acetyl-L-2-amino-6-oxopimelate; L-4-Hydroxyphenylglycine; SQ 26180; Nocardicin C; Isonocardicin C; Nocardicin G; (2S,4S)-4-Hydroxy-2,3,4,5-tetrahydrodipicolinate; C20911; C20912; C20913; C20914; C20915; C20916; Tabtoxin; Tabtoxinine-beta-lactam; Isotabtoxin; Tabtoxinine-delta-lactam; N1-Acetyl-tabtoxinine-beta-lactam; Sulfazecin; MM 42842; 3alpha-Hydroxy-3-aminoacylmonobactamic acid

Related pathways
Alanine, aspartate and glutamate metabolism; Glycine, serine and threonine metabolism; Lysine biosynthesis; Phenylalanine, tyrosine and tryptophan biosynthesis
